Adenosylcobalamin biosynthesis in Maribacter orientalis

Class: Cofactor biosynthesis. Proteins placed by automatic annotation (unreviewed entries).

Sub-pathway: adenosylcobalamin from cob(II)yrinate a,c-diamide
Step 2 of 7: corrinoid adenosyltransferase (EC 2.5.1.17). Genes: SAMN04488008_103468 (A0A1H7PLH0)
  2 cob(II)yrinate a,c diamide + reduced [electron-transfer flavoprotein] + 2 ATP = 2 adenosylcob(III)yrinate a,c-diamide + 2 triphosphate + oxidized [electron-transfer flavoprotein] + 3 H(+) [RHEA:11528]
  2 cob(II)alamin + reduced [electron-transfer flavoprotein] + 2 ATP = 2 adenosylcob(III)alamin + 2 triphosphate + oxidized [electron-transfer flavoprotein] + 3 H(+) [RHEA:28671]
